Organism: Acinetobacter bereziniae LMG 1003 = CIP 70.12. Proteins placed by automatic annotation (unreviewed entries).

Sub-pathway: UDP from UMP (UMPK route)
Step 1 of 1: UMP kinase (EC 2.7.4.22). Genes: pyrH (F938_02330, N9ERJ1)
  UMP + ATP = UDP + ADP [RHEA:24400]

Sub-pathway: CTP from UDP
Step 2 of 2: CTP synthase (glutamine hydrolyzing) (EC 6.3.4.2). Genes: pyrG (F938_02243, N9EU57)
  UTP + L-glutamine + ATP + H2O = CTP + L-glutamate + ADP + phosphate + 2 H(+) [RHEA:26426]
  L-glutamine + H2O = L-glutamate + NH4(+) [RHEA:15889]
  UTP + NH4(+) + ATP = CTP + ADP + phosphate + 2 H(+) [RHEA:16597]

Pathway: CTP biosynthesis via de novo pathway (pyrimidine metabolism) in Acinetobacter bereziniae LMG 1003 = CIP 70.12.
